Hydrogen sulfide biosynthesis in Blastomyces percursus

Class: Sulfur metabolism. Proteins placed by automatic annotation (unreviewed entries).

Sub-pathway: sulfite from sulfate
Step 2 of 3: adenylyl-sulfate kinase (EC 2.7.1.25). Genes: ACJ73_02950 (A0A1J9QA28), ACJ73_03280 (A0A1J9QBB9)
  adenosine 5'-phosphosulfate + ATP = 3'-phosphoadenylyl sulfate + ADP + H(+) [RHEA:24152]
